Organism: Mucilaginibacter ginsenosidivorax. Proteins placed by automatic annotation (unreviewed entries).

Sub-pathway: sirohydrochlorin from precorrin-2
Step 1 of 1: precorrin-2 dehydrogenase (EC 1.3.1.76). Genes: FSB76_30810 (A0A5B8W887)
  precorrin-2 + NAD(+) = sirohydrochlorin + NADH + 2 H(+) [RHEA:15613]

Pathway: siroheme biosynthesis (porphyrin-containing compound metabolism) in Mucilaginibacter ginsenosidivorax.
